Organism: Homo sapiens
Evidence: text mining, prediction, high-throughput screens or automatic expansion of pathway diagrams; not curated as such by hand

Text-mined or predicted regulation:
- Transcription factors without a cited paper, each regulates transcription of [this gene product]: ADNP, ATF7, BRF2, GATA1, HNF4G, JUN, LYL1, MBD1, MEIS2, MYBL2, MYOD1, PDX1, PKNOX1, PRDM1, SIX2, SOX10, SOX13, TEAD2, TEAD4, TP73, TWIST1, ZNF175 [ReMap, DoRothEA confidence D]; CEBPA, CTCF, E2F1, EGR1, ESR1, FOS, FOXA1, GATA2, GATA3, MITF, PRDM14, STAT1, TFAP2C, TP53 [PAZAR, DoRothEA confidence D]; HNF1B [HOCOMOCO, ReMap, DoRothEA confidence C]; HNF4A, TAL1 [PAZAR, ReMap, DoRothEA confidence B]

Target: CNKSR3
Identifier: Q6P9H4
Protein name: Connector enhancer of kinase suppressor of ras 3